Pathway: DNA replication - Nibribacter ruber
KEGG pathway nib03030
Organism: Nibribacter ruber (Prokaryotes > Bacteria > Bacteroidota > Nibribacter)
Genes are placed on KEGG's reference pathway by orthology. The organism may not use every step.
Class: Genetic Information Processing > Replication and repair

[Genes]
GU926_04675: 3'-5' exonuclease [K02342; EC 2.7.7.7]
GU926_14190: 3'-5' exonuclease [K02342; EC 2.7.7.7]
GU926_17515: DNA polymerase III subunit epsilon [K02342; EC 2.7.7.7]
GU926_02135: GIY-YIG nuclease family protein [K02342; EC 2.7.7.7]
dnaE (GU926_07895): DNA polymerase III subunit alpha [K02337; EC 2.7.7.7]
dnaE (GU926_01865): DNA polymerase III subunit alpha [K02337; EC 2.7.7.7]
GU926_09445: DNA polymerase III subunit gamma/tau [K02343; EC 2.7.7.7]
GU926_16685: DNA polymerase III subunit delta [K02341; EC 2.7.7.7]
holA (GU926_02270): DNA polymerase III subunit delta [K02340; EC 2.7.7.7]
dnaN (GU926_01030): DNA polymerase III subunit beta [K02338; EC 2.7.7.7]
dnaB (GU926_04665): replicative DNA helicase [K02314; EC 5.6.2.3]
dnaG (GU926_16260): DNA primase [K02316; EC 2.7.7.101]
ssb (GU926_10150): single-stranded DNA-binding protein [K03111]
rnhA (GU926_07420): ribonuclease HI [K03469; EC 3.1.26.4]
GU926_07695: ribonuclease HII [K03470; EC 3.1.26.4]
polA (GU926_11605): DNA polymerase I [K02335; EC 2.7.7.7]
ligA (GU926_03410): NAD-dependent DNA ligase LigA [K01972; EC 6.5.1.2]
